Carbapenem biosynthesis - Thiorhodovibrio winogradskyi
KEGG pathway twg00332
Organism: Thiorhodovibrio winogradskyi (Prokaryotes > Bacteria > other Gammaproteobacteria > Thiorhodovibrio)
Genes are placed on KEGG's reference pathway by orthology. The organism may not use every step.
Class: Metabolism > Biosynthesis of other secondary metabolites

Reactions:
  L-Glutamate => L-Glutamyl 5-phosphate. ATP + L-Glutamate <=> ADP + L-Glutamyl 5-phosphate (R00239, EC 2.7.2.11). Catalysed by glutamate 5-kinase: proB (Thiowin_03950).
  L-Glutamyl 5-phosphate => L-Glutamate 5-semialdehyde. L-Glutamate 5-semialdehyde + Orthophosphate + NADP+ <=> L-Glutamyl 5-phosphate + NADPH + H+ (R03313, EC 1.2.1.41). Catalysed by glutamate-5-semialdehyde dehydrogenase: proA (Thiowin_01480).
